Organism: Canis familiaris

Inferred computationally, by protein orthology, from the curated human pathway; names of forms and residue numbers follow that pathway's proteins.

Steps:

Step 1: Repair DNA synthesis of ~27-30 bases long patch by POLD, POLE or POLK in GG-NER
Equation: (PCNA:POLD,POLE), (MonoUb:K164-PCNA:POLK):RPA:RFC:Incised DNA without lesion + dNTP => (PCNA:POLD,POLE), (MonoUb:K164-PCNA:POLK):RPA:RFC:SSB-dsDNA + PPi
Location: nucleoplasm
Enzyme or catalyst: (PCNA:POLD,POLE), (MonoUb:K164-PCNA:POLK):RPA:RFC:Incised DNA without lesion, DNA-directed DNA polymerase activity (active unit: POLD,POLE) (EC 2.7.7.7)
Where:
  (PCNA:POLD,POLE), (MonoUb:K164-PCNA:POLK):RPA:RFC:Incised DNA without lesion = complex of (PCNA:POLD,POLE), (MonoUb:K164-PCNA:POLK):RPA:RFC, incised DNA without lesion
  (PCNA:POLD,POLE), (MonoUb:K164-PCNA:POLK):RPA:RFC = complex of RFC Heteropentamer, (PCNA:POLD,POLE),(MonoUb:K164-PCNA:POLK), RPA heterotrimer
  RFC Heteropentamer = complex of RFC2, RFC1, RFC5, RFC3, RFC4
  (PCNA:POLD,POLE),(MonoUb:K164-PCNA:POLK) = any of PCNA:POLD,POLE, MonoUb:K164-PCNA homotrimer:POLK
  PCNA:POLD,POLE = complex of PCNA homotrimer, POLD,POLE
  PCNA homotrimer = complex of 3 PCNA
  POLD,POLE = any of DNA Polymerase delta tetramer, DNA polymerase epsilon
  DNA Polymerase delta tetramer = complex of Homologues of POLD4, POLD3, POLD2, Ghost homologue of POLD1
  Homologues of POLD4 = any of POLD4, A0A8I3PSC0
  DNA polymerase epsilon = complex of POLE4, POLE2, POLE3, POLE
  MonoUb:K164-PCNA homotrimer:POLK = complex of MonoUb:K164-PCNA homotrimer, POLK
  MonoUb:K164-PCNA homotrimer = complex of MonoUb:K164-PCNA, 2 PCNA
  MonoUb:K164-PCNA = complex of MonoUb-K164-PCNA, Ubiquitin
  MonoUb-K164-PCNA: with ubiquitinylated lysine at 164
  Ubiquitin = any of RPS27A(1-76) homologue A0A8I3NUE4, UBA52(1-76) homologue A0A8I3PFZ3, RPS27A(1-76), UBA52(1-76)
  RPA heterotrimer = complex of RPA3, RPA1, RPA2
  dNTP = 2'-deoxyribonucleoside triphosphate
  (PCNA:POLD,POLE), (MonoUb:K164-PCNA:POLK):RPA:RFC:SSB-dsDNA = complex of Ghost homologue of SSB-dsDNA, (PCNA:POLD,POLE), (MonoUb:K164-PCNA:POLK):RPA:RFC
PMID: 20227374, 9875289, 19279666, 21282463
Follows, from another pathway: 3'-incision of DNA by ERCC5 (XPG) in GG-NER

Participating genes (22): A0A8I3NUE4, A0A8I3PFZ3, A0A8I3PSC0, PCNA, POLD2, POLD3, POLD4, POLE, POLE2, POLE3, POLE4, POLK, RFC1, RFC2, RFC3, RFC4, RFC5, RPA1, RPA2, RPA3, RPS27A, UBA52

These steps make up the pathway: Gap-filling DNA repair synthesis and ligation in GG-NER
Reactome R-CFA-5696397; GO: nucleotide-excision repair, DNA gap filling (GO:0006297)

Part of: Global Genome Nucleotide Excision Repair (GG-NER)

PMID: 20227374, 22127868, 19279666, 26131740